Protein lipoylation via endogenous pathway in Colletotrichum fructicola Nara gc5

Class: Protein modification. Proteins placed by automatic annotation (unreviewed entries).

Sub-pathway: protein N(6)-(lipoyl)lysine from octanoyl-[acyl-carrier-protein]
Step 2 of 2: lipoyl synthase (EC 2.8.1.8). Genes: CGGC5_v010442 (A0A7J6IX18)
  [[Fe-S] cluster scaffold protein carrying a second [4Fe-4S](2+) cluster] + N(6)-octanoyl-L-lysyl-[protein] + 2 oxidized [2Fe-2S]-[ferredoxin] + 2 S-adenosyl-L-methionine + 4 H(+) = [[Fe-S] cluster scaffold protein] + N(6)-[(R)-dihydrolipoyl]-L-lysyl-[protein] + 4 Fe(3+) + 2 hydrogen sulfide + 2 5'-deoxyadenosine + 2 L-methionine + 2 reduced [2Fe-2S]-[ferredoxin] [RHEA:16585]
